L-asparagine degradation I

Organism: Malus domestica
Source: MdomesticaCyc enzyme list, placed on PMN pathways by enzyme name (computationally predicted pathway/genome database)

Steps:
1. L-asparagine + H2O => L-aspartate + ammonium (EC 3.5.1.38, 3.5.1.1; ASPARAGHYD-RXN; location: periplasm (sensu Gram-negative Bacteria), cytosol)
   enzyme: asparaginase, encoded by MD03G1150700, MD07G1141600, MD08G1092600, MD11G1170100, MD15G1077000, MD01G1053600
   enzyme: L-asparaginase, encoded by MD07G1250300, MD08G1232700

Genes (8): MD03G1150700, MD07G1141600, MD07G1250300, MD08G1092600, MD08G1232700, MD11G1170100, MD15G1077000, MD01G1053600

Identifier: ASPARAGINE-DEG1-PWY
Pathway class: L-asparagine Degradation
Evidence in the reference record: experimental

Summary (from the reference record of this pathway):
Asparagine is the first amino acid discovered in plants. It is the major nitrogen transport and storage compound. In plants, asparagine is further metabolized in two routes, via asparaginase (see asparagine degradation I) or asparagine aminotransferase (see asparagine degradation II). Studies in pea suggested that the predominant route differs in different tissues. The asparaginase pathway predominates in seeds, whereas the aminotransferase pathway predominates in leaves. In the asparaginase pathway, as depicted here, asparagine is deaminated to release aspartate and ammonia. The liberated ammonia is reassimilated and utilized in synthesis of all nitrogen-containing-compounds of the cell and in particular the amino acids. In plants, there is no evidence that the other product aspartate is further metabolized to phosphoenolpyruvate as depicted in the MetaCyc human pathway (asparagine degradation I).
